Poly-(R)-3-hydroxybutanoate biosynthesis in Halalkalicoccus paucihalophilus

Class: Biopolymer metabolism. Proteins placed by automatic annotation (unreviewed entries).

Other members. Genes: phaC_4 (HAPAU_38000, A0A151A9W7), phaC_3 (HAPAU_20850, A0A151ACR6), phaE (HAPAU_20860, A0A151ACU5)
